A KEGG organism pathway
Organism: Anopheles nili (Eukaryotes > Animals > Insects > Diptera)
Derived from the reference map by orthology, which does not show that the pathway is active here.
Only part of this genome's gene assignments is listed here.

## Interactions and regulation (reference wiring, genes placed by orthology)
Key: -> activation, -| inhibition, => induced expression, =| repressed expression, --- binding, -+- dissociation, ..> indirect effect, -/- lost interaction, ... state change.
Pex1 is linked to Pex6 (relation type not given)
Pex7 is linked to Pex5 (relation type not given)
Pex5 is linked to Pex14 (relation type not given)

## Genes
Daao1 (128725373): D-aspartate oxidase [K00272; EC 1.4.3.1]
CRAT (128725461): carnitine O-acetyltransferase [K00624; EC 2.3.1.7]
Agps (128730916): alkyldihydroxyacetonephosphate synthase [K00803; EC 2.5.1.26]
128720180: 3-hydroxykynurenine transaminase [K00830; EC 2.6.1.44, 2.6.1.45, 2.6.1.51]
128722910: hydroxymethylglutaryl-CoA lyase [K01640; EC 4.1.3.4]
128721431: long-chain-fatty-acid--CoA ligase 6 isoform X1 [K01897; EC 6.2.1.3]
Acsl (128732242): fatty acid CoA ligase Acsl3 [K01897; EC 6.2.1.3]
128725533: catalase [K03781; EC 1.11.1.6]
Sod2 (128720650): superoxide dismutase, Fe-Mn family [K04564; EC 1.15.1.1]
ABCD (128722172): ATP-binding cassette, subfamily D (ALD), member 2 [K05676; EC 7.6.2.4]
Pmp70 (128728301): ATP-binding cassette, subfamily D (ALD), member 3 [K05677; EC 7.6.2.4]
Pex2 (128728299): peroxin-2 [K06664; EC 2.3.2.27, 2.3.2.36]
ScpX (128725191): sterol carrier protein 2 [K08764; EC 2.3.1.176]
Dhrs4 (128727833): dehydrogenase/reductase SDR family member 4 [K11147; EC 1.1.-.-]
Prx5 (128731809): peroxiredoxin 5 [K11187; EC 1.11.1.24]
Hao (128731456): (S)-2-hydroxy-acid oxidase [K11517; EC 1.1.3.15]
Hacl (128730051): 2-hydroxyacyl-CoA lyase [K12261; EC 4.1.2.63]
128726900: (3R)-3-hydroxyacyl-CoA dehydrogenase / 3a,7a,12a-trihydroxy-5b-cholest-24-enoyl-CoA hydratase / enoyl-CoA hydratase 2 [K12405; EC 1.1.1.-, 4.2.1.107, 4.2.1.119]
Pex1 (128720460): peroxin-1 [K13338; EC 3.6.4.-]
Pex6 (128720360): peroxin-6 [K13339; EC 3.6.4.-]
Pex7 (128723685): peroxin-7 [K13341]
Pex5 (128725526): peroxin-5 [K13342]
Pex14 (128726896): peroxin-14 [K13343]
Pex12 (128721447): peroxin-12 [K13345]
Pex11c (128731980): peroxin-11C [K13353]
PMP34 (128724610): solute carrier family 25 (peroxisomal adenine nucleotide transporter), member 17 [K13354]

Name of this pathway: Peroxisome - Anopheles nili
KEGG pathway anil04146
Class: Cellular Processes > Transport and catabolism
